Pathway: Glycerophospholipid metabolism - Flammeovirga kamogawensis
KEGG pathway fka00564
Organism: Flammeovirga kamogawensis (Prokaryotes > Bacteria > Bacteroidota > Flammeovirga)
Derived from the reference map by orthology, which does not show that the pathway is active here.
Class: Metabolism > Lipid metabolism

## Phosphatidylethanolamine (PE) biosynthesis, PA => PS => PE (module M00093, complete in this genome)
Step 1: Phosphatidate => CDP-diacylglycerol. CTP + Phosphatidate <=> Diphosphate + CDP-diacylglycerol (R01799, EC 2.7.7.41). Catalysed by phosphatidate cytidylyltransferase: KM029_14690.
Step 2: CDP-diacylglycerol => Phosphatidylserine. CDP-diacylglycerol + L-Serine <=> CMP + Phosphatidylserine (R01800, EC 2.7.8.8). Catalysed by CDP-diacylglycerol---serine O-phosphatidyltransferase: pssA (KM029_03620).
Step 3: Phosphatidylserine => Phosphatidylethanolamine. Phosphatidylserine <=> Phosphatidylethanolamine + CO2 (R02055, EC 4.1.1.65). Catalysed by phosphatidylserine decarboxylase: KM029_08315, KM029_19220.

## Further reactions
  sn-Glycero-3-phosphocholine => sn-Glycerol 3-phosphate + Choline. sn-Glycero-3-phosphocholine + H2O <=> Choline + sn-Glycerol 3-phosphate (R01030, EC 3.1.4.46). Catalysed by glycerophosphoryl diester phosphodiesterase: KM029_14335.
  sn-Glycerol 3-phosphate <=> Glycerone phosphate. sn-Glycerol 3-phosphate + NAD+ <=> Glycerone phosphate + NADH + H+ (R00842, EC 1.1.1.94). Catalysed by glycerol-3-phosphate dehydrogenase (NAD(P)+): KM029_00995.
  1-Acyl-sn-glycerol 3-phosphate => Phosphatidate. Phosphatidate + CoA <=> 1-Acyl-sn-glycerol 3-phosphate + Acyl-CoA (R02241, EC 2.3.1.51). Catalysed by 1-acyl-sn-glycerol-3-phosphate acyltransferase: KM029_11265.
  sn-Glycerol 3-phosphate <=> Glycerone phosphate. sn-Glycerol 3-phosphate + NADP+ <=> Glycerone phosphate + NADPH + H+ (R00844, EC 1.1.1.94). Catalysed by glycerol-3-phosphate dehydrogenase (NAD(P)+): KM029_00995.
  sn-Glycerol 3-phosphate <=> Glycerone phosphate. sn-Glycerol 3-phosphate + FAD <=> Glycerone phosphate + FADH2 (R00848, EC 1.1.5.3). Catalysed by glycerol-3-phosphate dehydrogenase: KM029_04405, KM029_07215.
  sn-Glycero-3-phosphoethanolamine => Ethanolamine + sn-Glycerol 3-phosphate. sn-Glycero-3-phosphoethanolamine + H2O <=> Ethanolamine + sn-Glycerol 3-phosphate (R01470, EC 3.1.4.46). Catalysed by glycerophosphoryl diester phosphodiesterase: KM029_14335.

## Other genes on the map
  KM029_25600: alpha/beta fold hydrolase [K01048; EC 3.1.1.5]

## Modules complete in this genome
  Phosphatidylethanolamine (PE) biosynthesis, PA => PS => PE (M00093)
